Organism: Chlamydomonas reinhardtii
Source: MapMan bin assignment (MapMan 3, JGI v5.5)

Acid and other phosphatases (2):
CHLRE_01g052650v5, CHLRE_03g185500v5

MapMan bin: cell > motility > eukaryotes > flagellar associated proteins;misc
Parent bin: cell > motility > eukaryotes
Child terms with annotated genes: cell > motility > eukaryotes > flagellar associated proteins;misc > acid and other phosphatases (2)
